# DNA damage response > homologous recombination repair (HR) > BRCC DNA-damage response complex > component BRCA2

Organism: Davidia involucrata
Source: MapMan bin assignment (PLAZA 5.0)

Genes assigned to this bin (1):
- Dinv35394

Identifier: 14.3.2.1
Parent bin: DNA damage response > homologous recombination repair (HR) > BRCC DNA-damage response complex
